Myo-inositol biosynthesis in Shouchella lonarensis

Class: Polyol metabolism. Proteins placed by automatic annotation (unreviewed entries).

Other members. Genes: SAMN05421737_107127 (A0A1G6KTC2)
